Archaeal ribosomal proteins in Bradymonas sediminis FA350

Genome GCF_003258315.1 (Other_Proteobacteria); 1 of 33 orthologous groups present.

- Rpl7Ae, Ribosomal protein L7Ae (RNA K-turn-binding protein) (COG1358): DN745_RS09505 (WP_111334301.1, 183 aa)
Not found in this genome: RPP1A (COG2058), RPL13 (COG4352), RPL14A (COG2163), RPL15A (COG1632), RPL18A (COG1727), RPL19A (COG2147), RPL20A (COG2157), RPL21A (COG2139), RPL24A (COG2075), RPL30E (COG1911), RPL31A (COG2097), Rpl32e (COG1717), RPL34A (COG2174), Rpl35A (COG2451), RPL43A (COG1997), RPL37A (COG2126), RPL39 (COG2167), RPL40A (COG1552), RPL42A (COG1631), RPS3A (COG1890), RPS4A (COG1471), RPS6A (COG2125), RPS8A (COG2007), RPS17A (COG1383), RPS19A (COG2238), RPS24A (COG2004), RPS25 (COG4901), RPS26B (COG4830), RPS27ae (COG1998), RPS27A (COG2051), RPS28A (COG2053), RPS30 (COG4919)
